# ABC transporters - Neogale vison (American mink)
KEGG pathway nvs02010
Organism: Neogale vison (American mink) (Eukaryotes > Animals > Mammals > Carnivora)
The steps and any description are KEGG's general ones. This genome's genes are matched to them by orthology.
Class: Environmental Information Processing > Membrane transport

The ATP-binding cassette (ABC) transporters form one of the largest known protein families, and are widespread in bacteria, archaea, and eukaryotes. They couple ATP hydrolysis to active transport of a wide variety of substrates such as ions, sugars, lipids, sterols, peptides, proteins, and drugs. The structure of a prokaryotic ABC transporter usually consists of three components; typically two integral membrane proteins each having six transmembrane segments, two peripheral proteins that bind and hydrolyze ATP, and a periplasmic (or lipoprotein) substrate-binding protein. Many of the genes for the three components form operons as in fact observed in many bacterial and archaeal genomes. On the other hand, in a typical eukaryotic ABC transporter, the membrane spanning protein and the ATP-binding protein are fused, forming a multi-domain protein with the membrane-spanning domain (MSD) and the nucleotide-binding domain (NBD).

[Genes]
ABCG2 (122889427): broad substrate specificity ATP-binding cassette transporter ABCG2 isoform X1 [K05681]
DEFB1 (122890033): beta-defensin 1 [K23125]
ABCC9 (122891722): ATP-binding cassette sub-family C member 9 [K05033]
ABCD2 (122892055): ATP-binding cassette sub-family D member 2 [K05676; EC 7.6.2.4]
ABCD4 (122893036): lysosomal cobalamin transporter ABCD4 isoform X1 [K05678; EC 7.6.2.8]
122895416: phospholipid-transporting ATPase ABCA3-like [K05643]
122895475: phospholipid-transporting ATPase ABCA3-like [K05643]
122895519: phospholipid-transporting ATPase ABCA3-like [K05643]
ABCC1 (122895586): multidrug resistance-associated protein 1 [K05665; EC 7.6.2.3]
ABCC6 (122895587): ATP-binding cassette sub-family C member 6 isoform X1 [K05669]
122896062: ATP-binding cassette sub-family A member 17-like [K05643]
ABCA3 (122896150): phospholipid-transporting ATPase ABCA3 isoform X1 [K05643]
ABCD1 (122897587): ATP-binding cassette sub-family D member 1 isoform X1 [K05675; EC 7.6.2.4]
ABCB7 (122897614): iron-sulfur clusters transporter ABCB7, mitochondrial isoform X1 [K05662]
122897980: ATP-binding cassette sub-family B member 6 isoform X1 [K05661]
ABCA4 (122900212): retinal-specific phospholipid-transporting ATPase ABCA4 [K05644]
ABCD3 (122900215): ATP-binding cassette sub-family D member 3 [K05677; EC 7.6.2.4]
ABCB10 (122900538): ATP-binding cassette sub-family B member 10, mitochondrial isoform X1 [K05657]
ABCC2 (122901012): ATP-binding cassette sub-family C member 2 [K05666]
ABCA12 (122902276): glucosylceramide transporter ABCA12 [K05646]
ABCB6 (122902326): ATP-binding cassette sub-family B member 6 isoform X1 [K05661]
ABCB11 (122902565): bile salt export pump isoform X1 [K05664]
ABCB9 (122903059): ABC-type oligopeptide transporter ABCB9 [K05656]
ABCB5 (122904061): ATP-binding cassette sub-family B member 5 [K05660]
ABCB4 (122904776): phosphatidylcholine translocator ABCB4 isoform X1 [K05659; EC 7.6.2.2]
ABCB1 (122904777): ATP-dependent translocase ABCB1 isoform X1 [K05658; EC 7.6.2.2]
CFTR (122905012): cystic fibrosis transmembrane conductance regulator isoform X1 [K05031; EC 5.6.1.6]
ABCB8 (122905200): mitochondrial potassium channel ATP-binding subunit isoform X1 [K05655]
ABCA13 (122905377): ATP-binding cassette sub-family A member 13 [K05647]
ABCA5 (122906043): cholesterol transporter ABCA5 isoform X1 [K05648]
ABCA6 (122906044): ATP-binding cassette sub-family A member 6 isoform X1 [K05649]
ABCA9 (122906045): ATP-binding cassette sub-family A member 9 isoform X1 [K05651]
122906046: ABC-type organic anion transporter ABCA8-like isoform X1 [K05650]
ABCC3 (122906573): ATP-binding cassette sub-family C member 3 isoform X1 [K05667]
ABCC4 (122907189): ATP-binding cassette sub-family C member 4 isoform X1 [K05673]
ABCG1 (122908273): ATP-binding cassette sub-family G member 1 isoform X1 [K05679]
122908379: multidrug resistance-associated protein 1-like isoform X1 [K05670]
ABCC10 (122908501): ATP-binding cassette sub-family C member 10 isoform X1 [K05674]
ABCC5 (122908744): multidrug resistance-associated protein 5 isoform X1 [K05668]
ABCA7 (122909970): LOW QUALITY PROTEIN: phospholipid-transporting ATPase ABCA7 [K05645]
TAP1 (122911173): antigen peptide transporter 1 [K05653; EC 7.4.2.14]
TAP2 (122911181): antigen peptide transporter 2 isoform X1 [K05654; EC 7.4.2.14]
ABCC11 (122911472): ATP-binding cassette sub-family C member 11 isoform X1 [K05671]
ABCC8 (122912758): ATP-binding cassette sub-family C member 8 isoform X1 [K05032]
ABCC12 (122913798): ATP-binding cassette sub-family C member 12 isoform X1 [K05672]
ABCG4 (122913988): ATP-binding cassette sub-family G member 4 [K05680]
ABCG8 (122915662): ATP-binding cassette sub-family G member 8 [K05684]
ABCG5 (122916348): ATP-binding cassette sub-family G member 5 [K05683]
ABCA2 (122917077): ATP-binding cassette sub-family A member 2 isoform X1 [K05642]
ABCA1 (122917384): phospholipid-transporting ATPase ABCA1 [K05641]

[Compounds on the reference map, across all species]
Orthophosphate; L-Glutamate; D-Glucose; Heme; Manganese; Glycine; Zinc cation; L-Alanine; L-Lysine; L-Aspartate; Glutathione; Sulfate; L-Arginine; L-Glutamine; L-Serine; Copper; L-Ornithine; L-Phenylalanine; Urea; Nitrite; Sucrose; sn-Glycerol 3-phosphate; D-Fructose; Oligopeptide; Dipeptide; Choline; Glycerol; Biotin; D-Ribose; L-Leucine; Putrescine; L-Histidine; myo-Inositol; N-Acetyl-D-glucosamine; L-Proline; L-Amino acid; D-Mannose; Cobalt ion; D-Xylose; L-Valine; Cellobiose; L-Threonine; Maltose; Adenosine; Lactose; Nitrate; Taurine; Riboflavin; L-Arabinose; HCO3-; Nickel; Inosine; Uridine; Spermidine; Thiosulfate; Deoxyguanosine; D-Galacturonate; Lipopolysaccharide; Thiamine; Xylitol; Guanosine; Mannitol; L-Isoleucine; 5-Aminolevulinate; Pectate; Cytidine; Carnitine; L-Cystine; Raffinose; Erythritol; Deoxyuridine; Deoxyadenosine; Betaine; D-Sorbitol; D-Methionine; Phospholipid; Deoxycytidine; Choline sulfate; Cyclomaltodextrin; alpha,alpha-Trehalose; Orthophosphoric monoester; Hydroxyproline; Inositol 1-phosphate; 4-Trimethylammoniobutanoate; 4-Amino-5-hydroxymethyl-2-methylpyrimidine; Sodium cation; Cyanate; D-Allose; Phthalate; Xylobiose; Bacitracin; Chitobiose; Nopaline; D-Rhamnose; Xanthosine; Lipoprotein; Maltotriose; Maltodextrin; Oleandomycin; Isomaltotriose; Digalacturonate; 2-Aminoethylphosphonate; Galactose oligosaccharide; Methyl beta-D-galactoside; (E)-4-(Trimethylammonio)but-2-enoate; Octopine; Ciprofloxacin; Melibiose; Deoxyinosine; Vitamin B12; Fe(III)hydroxamate; Fe(III)dicitrate; Fe-enterobactin; Molybdate; Norfloxacin; Capsular polysaccharide; Lipo-oligosaccharide; Teichoic acid; Hemine; Sparfloxacin; Moxifloxacin; Polymyxin B; Colistin sulfate; Fe2+; Fe3+; Alkanesulfonate; Coelichelin; AI-2; Mannopine; Nickel(2+); N-Formyl-4-amino-5-aminomethyl-2-methylpyrimidine; alpha-1,5-L-Arabinobiose; alpha-1,5-L-Arabinotriose; alpha-1,5-L-Arabinotetraose; Aldotetraouronic acid; Tungstate; D-Galactofuranose; S-Methyl-L-cysteine; Maltotetraose
